Organism: Piscirickettsia salmonis LF-89 ATCC VR-1361, genome GCF_000300295.4 (Gammaproteobacteria); 38 of 67 orthologous groups of one pathway present.

- DusA, tRNA-dihydrouridine synthase (COG0042; EC 1.3.1.91): PSLF89_RS15795 (WP_017377619.1, 328 aa), PSLF89_RS26665 (WP_027242911.1, 338 aa)
  (1) 5,6-dihydrouridine(20) in tRNA + NADP(+) = uridine(20) in tRNA + NADPH + H(+). (2) 5,6-dihydrouridine(20) in tRNA + NAD(+) = uridine(20) in tRNA + NADH + H(+)
- MiaA, tRNA A37 N6-isopentenylltransferase MiaA (COG0324; EC 2.5.1.75): PSLF89_RS24430 (WP_017378228.1, 306 aa)
  adenosine(37) in tRNA + dimethylallyl diphosphate = N(6)-dimethylallyladenosine(37) in tRNA + diphosphate
- MiaB, tRNA A37 methylthiotransferase MiaB (COG0621; EC 2.8.4.3): PSLF89_RS30225 (WP_017376020.1, 456 aa)
  N(6)-dimethylallyladenosine(37) in tRNA + (sulfur carrier)-SH + AH2 + 2 S-adenosyl-L-methionine = 2-methylsulfanyl-N(6)-dimethylallyladenosine(37) in tRNA + (sulfur carrier)-H + 5'-deoxyadenosine + L-methionine + A + S-adenosyl-L-homocysteine + 2 H(+)
- MiaE, tRNA isopentenyl-2-thiomethyl-A37 hydroxylase MiaE (COG4445): PSLF89_RS24615 (WP_017376451.1, 221 aa)
- TsaB, tRNA A37 threonylcarbamoyladenosine modification protein TsaB (COG1214): PSLF89_RS28645 (WP_017377001.1, 232 aa)
- TsaC, tRNA A37 threonylcarbamoyladenosine synthetase subunit TsaC/SUA5/YrdC (COG0009; EC 2.7.7.87): PSLF89_RS20750 (WP_016210074.1, 208 aa), PSLF89_RS33470 (WP_080963576.1, 208 aa)
  L-threonine + hydrogencarbonate + ATP = L-threonylcarbamoyladenylate + diphosphate + H2O
- TsaD, tRNA A37 threonylcarbamoyltransferase TsaD (COG0533; EC 2.3.1.234): PSLF89_RS22645 (WP_017376030.1, 338 aa)
  L-threonylcarbamoyladenylate + adenosine(37) in tRNA = N(6)-L-threonylcarbamoyladenosine(37) in tRNA + AMP + H(+)
- TsaE, tRNA A37 threonylcarbamoyladenosine biosynthesis protein TsaE (COG0802): PSLF89_RS24480 (WP_230382627.1, 145 aa)
- TcdA, tRNA A37 threonylcarbamoyladenosine dehydratase (COG1179): PSLF89_RS19145 (WP_017376853.1, 243 aa)
- TrmB, tRNA G46 N7-methylase TrmB (COG0220; EC 2.1.1.33): PSLF89_RS20980 (WP_017377840.1, 239 aa), PSLF89_RS38385 (WP_047927116.1, 204 aa)
  guanosine(46) in tRNA + S-adenosyl-L-methionine = N(7)-methylguanosine(46) in tRNA + S-adenosyl-L-homocysteine
- TrmD, tRNA G37 N-methylase TrmD (COG0336; EC 2.1.1.228): PSLF89_RS24880 (WP_017377442.1, 259 aa)
  guanosine(37) in tRNA + S-adenosyl-L-methionine = N(1)-methylguanosine(37) in tRNA + S-adenosyl-L-homocysteine + H(+)
- MnmA, tRNA U34 2-thiouridine synthase MnmA/TrmU, contains the PP-loop ATPase domain (COG0482; EC 2.8.1.13): PSLF89_RS27495 (WP_027242999.1, 364 aa)
  S-sulfanyl-L-cysteinyl-[protein] + uridine(34) in tRNA + AH2 + ATP = 2-thiouridine(34) in tRNA + L-cysteinyl-[protein] + A + AMP + diphosphate + H(+)
- MnmC, tRNA U34 5-methylaminomethyl-2-thiouridine-forming methyltransferase MnmC (COG4121; EC 2.1.1.61): PSLF89_RS24375 (WP_157894728.1, 50 aa)
  5-aminomethyl-2-thiouridine(34) in tRNA + S-adenosyl-L-methionine = 5-methylaminomethyl-2-thiouridine(34) in tRNA + S-adenosyl-L-homocysteine + H(+)
- MnmE, tRNA U34 5-carboxymethylaminomethyl modifying GTPase MnmE/TrmE (COG0486): PSLF89_RS00160 (WP_017378478.1, 459 aa)
- MnmG, tRNA U34 5-carboxymethylaminomethyl modifying enzyme MnmG/GidA (COG0445): PSLF89_RS00170 (WP_017378479.1, 630 aa)
- PcnB, tRNA nucleotidyltransferase/poly(A) polymerase (COG0617; EC 2.7.7.72): PSLF89_RS32410 (WP_017378095.1, 469 aa), PSLF89_RS38920 (WP_027242570.1, 379 aa)
  a tRNA precursor + 2 CTP + ATP = a tRNA with a 3' CCA end + 3 diphosphate
- QueA, S-adenosylmethionine:tRNA-ribosyltransferase-isomerase (queuine synthetase) (COG0809; EC 2.4.99.17): PSLF89_RS23710 (WP_017376405.1, 346 aa)
  7-aminomethyl-7-carbaguanosine(34) in tRNA + S-adenosyl-L-methionine = epoxyqueuosine(34) in tRNA + adenine + L-methionine + 2 H(+)
- QueC, 7-cyano-7-deazaguanine synthase (queuosine biosynthesis) (COG0603; EC 6.3.4.20): PSLF89_RS23230 (WP_017377998.1, 176 aa), PSLF89_RS26930 (WP_017377966.1, 228 aa)
  7-carboxy-7-carbaguanine + NH4(+) + 2 ATP = 7-cyano-7-carbaguanine + 2 AMP + 2 diphosphate + 2 H(+)
- QueD, 6-pyruvoyl-tetrahydropterin synthase (COG0720; EC 4.1.2.50): PSLF89_RS20845 (WP_017376597.1, 291 aa), PSLF89_RS32385 (WP_017378090.1, 161 aa)
  7,8-dihydroneopterin 3'-triphosphate + H2O = 6-carboxy-5,6,7,8-tetrahydropterin + triphosphate + acetaldehyde + 2 H(+)
- QueE, 7-carboxy-7-deazaguanine synthase NrdG/QueE (COG0602; EC:4.3.99.3): PSLF89_RS23080 (WP_027242836.1, 215 aa)
  6-carboxy-5,6,7,8-tetrahydropterin + H(+) = 7-carboxy-7-carbaguanine + NH4(+)
- QueFC, NADPH-dependent 7-cyano-7-deazaguanine reductase QueF, C-terminal domain (COG0780; EC 1.7.1.13): PSLF89_RS28665 (WP_017376997.1, 279 aa)
  7-aminomethyl-7-carbaguanine + 2 NADP(+) = 7-cyano-7-carbaguanine + 2 NADPH + 3 H(+)
- SpoU, tRNA G18 (ribose-2'-O)-methylase SpoU (COG0566; EC 2.1.1.34): PSLF89_RS24745 (WP_017376476.1, 252 aa), PSLF89_RS30350 (WP_026063546.1, 224 aa)
  guanosine(18) in tRNA + S-adenosyl-L-methionine = 2'-O-methylguanosine(18) in tRNA + S-adenosyl-L-homocysteine + H(+)
- TadA, tRNA(Arg) A34 adenosine deaminase TadA (COG0590; EC 3.5.4.33): PSLF89_RS21685 (WP_230382405.1, 184 aa), PSLF89_RS26265 (WP_027243049.1, 192 aa)
  adenosine(34) in tRNA + H2O + H(+) = inosine(34) in tRNA + NH4(+)
- RluF, tRNA(Tyr)-35 pseudouridylate synthase RluF (COG1187): PSLF89_RS20765 (WP_026063543.1, 277 aa)
- Tgt, Queuine/archaeosine tRNA-ribosyltransferase (COG0343; EC 2.4.2.29): PSLF89_RS23715 (WP_017376406.1, 374 aa)
  7-aminomethyl-7-carbaguanine + guanosine(34) in tRNA = 7-aminomethyl-7-carbaguanosine(34) in tRNA + guanine
- TilS, tRNA(Ile)-lysidine synthase TilS/MesJ or tRNA-C32 2-thiocytidine synthase TtcA (COG0037; EC 6.3.4.19;EC 2.8.1.-): PSLF89_RS21525 (WP_230382644.1, 474 aa)
  cytidine(34) in tRNA(Ile2) + L-lysine + ATP = lysidine(34) in tRNA(Ile2) + AMP + diphosphate + H(+)
- Trm4, tRNA-C34 or C48 C5-methylase Trm4/Trm9 (COG0144; EC:2.1.1.229;EC 2.1.1.-): PSLF89_RS26595 (WP_230389172.1, 104 aa), PSLF89_RS26630 (WP_075275332.1, 333 aa), PSLF89_RS33440 (WP_036773239.1, 437 aa)
  5-(carboxymethyl)uridine(34) in tRNA + S-adenosyl-L-methionine = 5-(2-methoxy-2-oxoethyl)uridine(34) in tRNA + S-adenosyl-L-homocysteine
- Trm7, tRNA-C32/G34 (ribose-2'-O)-methylase Trm7 (COG0293; EC 2.1.1.205): PSLF89_RS13835 (WP_017377603.1, 208 aa)
  cytidine(32)/guanosine(34) in tRNA + 2 S-adenosyl-L-methionine = 2'-O-methylcytidine(32)/2'-O-methylguanosine(34) in tRNA + 2 S-adenosyl-L-homocysteine + 2 H(+)
- TrmA, tRNA/tmRNA/rRNA uracil-C5-methylase, TrmA/RlmC/RlmD family (COG2265; EC 2.1.1.35;EC 2.1.1.189;EC 2.1.1.190): PSLF89_RS22785 (WP_017376060.1, 449 aa)
  uridine(54) in tRNA + S-adenosyl-L-methionine = 5-methyluridine(54) in tRNA + S-adenosyl-L-homocysteine + H(+); uridine(747) in 23S rRNA + S-adenosyl-L-methionine = 5-methyluridine(747) in 23S rRNA + S-adenosyl-L-homocysteine + H(+); uridine(1939) in 23S rRNA + S-adenosyl-L-methionine = 5-methyluridine(1939) in 23S rRNA + S-adenosyl-L-homocysteine + H(+)
- TrmJ, tRNA-C32,U32 (ribose-2'-O)-methylase TrmJ or a related methyltransferase (COG0565; EC 2.1.1.200): PSLF89_RS22895 (WP_017376080.1, 262 aa)
  (1) cytidine(32) in tRNA + S-adenosyl-L-methionine = 2'-O-methylcytidine(32) in tRNA + S-adenosyl-L-homocysteine + H(+). (2) uridine(32) in tRNA + S-adenosyl-L-methionine = 2'-O-methyluridine(32) in tRNA + S-adenosyl-L-homocysteine + H(+)
- CmoB, tRNA-U34 carboxymethyltransferase CmoB (COG0500; EC 2.5.1.-): PSLF89_RS02690 (WP_027242563.1, 332 aa), PSLF89_RS19580 (WP_065653746.1, 507 aa), PSLF89_RS22400 (WP_075275285.1, 478 aa)
- CmoM, tRNA-U34 5-carboxymethoxyuridine methylase CmoM (COG2227; EC:2.1.1.-): PSLF89_RS23450 (WP_027242893.1, 242 aa), PSLF89_RS28970 (WP_017376529.1, 247 aa), PSLF89_RS29060 (WP_017377755.1, 238 aa), PSLF89_RS33085 (WP_230382462.1, 671 aa)
- TapT, tRNA-U47 aminocarboxypropyltransferase TapT (COG1187; EC:2.5.1.25): PSLF89_RS20765 (WP_026063543.1, 277 aa)
  a uridine in tRNA + S-adenosyl-L-methionine = a 3-[(3S)-3-amino-3-carboxypropyl]uridine in tRNA + S-methyl-5'-thioadenosine + H(+)
- TrmL, tRNA(Leu) C34 or U34 (ribose-2'-O)-methylase TrmL, contains SPOUT domain (COG0219; EC 2.1.1.207): PSLF89_RS31885 (WP_017376982.1, 157 aa)
  (1) cytidine(34) in tRNA + S-adenosyl-L-methionine = 2'-O-methylcytidine(34) in tRNA + S-adenosyl-L-homocysteine + H(+). (2) 5-carboxymethylaminomethyluridine(34) in tRNA(Leu) + S-adenosyl-L-methionine = 5-carboxymethylaminomethyl-2'-O-methyluridine(34) in tRNA(Leu) + S-adenosyl-L-homocysteine + H(+)
- TrmR, tRNA 5-hydroxyU34 O-methylase TrmR/YrrM (COG4122; EC 2.1.1.-): PSLF89_RS20480 (WP_017377801.1, 220 aa), PSLF89_RS23965 (WP_017377487.1, 215 aa)
- TruA, tRNA-U38,U39,U40 pseudouridine synthase TruA (COG0101; EC 5.4.99.12): PSLF89_RS24590 (WP_230382377.1, 261 aa)
  uridine(38/39/40) in tRNA = pseudouridine(38/39/40) in tRNA
- TruB, tRNA-U55 pseudouridine synthase TruB (COG0130; EC 5.4.99.25): PSLF89_RS32465 (WP_017378106.1, 314 aa)
  uridine(55) in tRNA = pseudouridine(55) in tRNA
- TruD, tRNA(Glu) U13 pseudouridine synthase TruD (COG0585; EC 5.4.99.27): PSLF89_RS25055 (WP_017377576.1, 363 aa)
  uridine(13) in tRNA = pseudouridine(13) in tRNA
Not found in this genome: Bud32 (COG3642), Pcc1 (COG2892), Trm11 (COG1041), QueG (COG1600), CCA1 (COG1746), Cgi121 (COG1617), Gcd14 (COG2519), Pus10 (COG1258), SEN2 (COG1676), SelU (COG2603), Tan1 (COG1818), Thg1 (COG4021), TiaS (COG1571), TmcA (COG1444), TmcAL (COG1323), Trl1 (COG5324), Trm5 (COG2520), TrmFO (COG1206), Dcm (COG0270), TrmK (COG2384), TrmN6 (COG4123), TrmO (COG1720), TrmY (COG1901), Trm1 (COG1867), Trm10 (COG2419), Trm14 (COG0116), Tyw1 (COG0731), Tyw3 (COG1590),  (COG2117)

Pathway or system: tRNA modification.
